Organism: Lampropedia aestuarii. Proteins placed by automatic annotation (unreviewed entries).

Member: enoyl-[acyl-carrier-protein] reductase (NADH) (EC 1.3.1.9). Genes: fabI (E8K88_16805, A0A4S5BMT7)
  a 2,3-saturated acyl-[ACP] + NAD(+) = a (2E)-enoyl-[ACP] + NADH + H(+) [RHEA:10240]
Member: beta-ketoacyl-[acyl-carrier-protein] synthase III (EC 2.3.1.180). Genes: fabH (E8K88_04790, A0A4S5BYX3)
  malonyl-[ACP] + acetyl-CoA + H(+) = 3-oxobutanoyl-[ACP] + CO2 + CoA [RHEA:12080]
Member: 3-hydroxyacyl-[acyl-carrier-protein] dehydratase (EC 4.2.1.59). Genes: fabA (E8K88_02780, A0A4S5BT07)
  a (3R)-hydroxyacyl-[ACP] = a (2E)-enoyl-[ACP] + H2O [RHEA:13097]
Member: 3-oxoacyl-[acyl-carrier-protein] reductase (EC 1.1.1.100). Genes: fabG (E8K88_04780, A0A4S5BZ24)
  a (3R)-hydroxyacyl-[ACP] + NADP(+) = a 3-oxoacyl-[ACP] + NADPH + H(+) [RHEA:17397]
Member: beta-ketoacyl-[acyl-carrier-protein] synthase I (EC 2.3.1.41); beta-ketoacyl-[acyl-carrier-protein] synthase II (EC 2.3.1.179). Genes: fabF (E8K88_04770, A0A4S5BR96)
  a fatty acyl-[ACP] + malonyl-[ACP] + H(+) = a 3-oxoacyl-[ACP] + holo-[ACP] + CO2 [RHEA:22836]
  (9Z)-hexadecenoyl-[ACP] + malonyl-[ACP] + H(+) = 3-oxo-(11Z)-octadecenoyl-[ACP] + holo-[ACP] + CO2 [RHEA:55040]
Other members. Genes: E8K88_04935 (A0A4S5BU59), acpP (E8K88_04775, A0A4S5BWA8)

Pathway: fatty acid biosynthesis (lipid metabolism) in Lampropedia aestuarii.
